L-methionine biosynthesis via salvage pathway in Pseudomonas agarici

Class: Amino-acid biosynthesis. Proteins placed by automatic annotation (unreviewed entries).

Sub-pathway: L-methionine from S-methyl-5-thio-alpha-D-ribose 1-phosphate
Step 1 of 6: S-methyl-5-thioribose-1-phosphate isomerase (EC 5.3.1.23). Genes: mtnA (AWM79_07930, A0A0X1SZI9)
  5-(methylsulfanyl)-alpha-D-ribose 1-phosphate = 5-(methylsulfanyl)-D-ribulose 1-phosphate [RHEA:19989]
  5-deoxy-alpha-D-ribose 1-phosphate = 5-deoxy-D-ribulose 1-phosphate [RHEA:61296]
Step 5 of 6: acireductone dioxygenase (Ni(2+)-requiring) (EC 1.13.11.53); acireductone dioxygenase (Fe(2+)-requiring) (EC 1.13.11.54). Genes: mtnD (AWM79_08070, A0A0X1SZJ6)
  1,2-dihydroxy-5-(methylsulfanyl)pent-1-en-3-one + O2 = 3-(methylsulfanyl)propanoate + CO + formate + 2 H(+) [RHEA:14161]
  1,2-dihydroxy-5-(methylsulfanyl)pent-1-en-3-one + O2 = 4-methylsulfanyl-2-oxobutanoate + formate + 2 H(+) [RHEA:24504]
